Organism: Hydrogenophaga pseudoflava. Proteins placed by automatic annotation (unreviewed entries).

Sub-pathway: L-threonine from L-aspartate
Step 1 of 5: aspartate kinase (EC 2.7.2.4). Genes: lysC (HPF_16035, A0A4P6WYK1)
  L-aspartate + ATP = 4-phospho-L-aspartate + ADP [RHEA:23776]
Step 2 of 5: aspartate-semialdehyde dehydrogenase (EC 1.2.1.11). Genes: asd (HPF_18585, A0A4P6X0P9)
  L-aspartate 4-semialdehyde + phosphate + NADP(+) = 4-phospho-L-aspartate + NADPH + H(+) [RHEA:24284]
Step 4 of 5: homoserine kinase (EC 2.7.1.39). Genes: thrB (HPF_09330, A0A4P6WWD7)
  L-homoserine + ATP = O-phospho-L-homoserine + ADP + H(+) [RHEA:13985]

Not placed at a step:
Other members. Genes: hom (HPF_09975, A0A4P6X2X3)

Pathway: L-threonine biosynthesis (amino-acid biosynthesis) in Hydrogenophaga pseudoflava.
